Organism: Brassica rapa FPsc
Source: Brapa_fpscCyc enzyme list, placed on PMN pathways by enzyme name (computationally predicted pathway/genome database)

Reaction steps:
1. geranylgeranyl diphosphate + homogentisate + H+ => diphosphate + 2-methyl-6-geranylgeranyl-1,4-benzoquinol + CO2 (EC 2.5.1.116)
   no enzyme is linked to this step in the database
2. 2-methyl-6-geranylgeranyl-1,4-benzoquinol => δ-tocotrienol (EC 5.5.1.24)
   enzyme: delta-tocotrienol cyclase, encoded by Brara.K00688
3. S-adenosyl-L-methionine + δ-tocotrienol => S-adenosyl-L-homocysteine + β-tocotrienol + H+ (EC 2.1.1.95)
   enzyme: delta-tocotrienol methyltransferase, encoded by Brara.B02572, Brara.B01603
4. S-adenosyl-L-methionine + 2-methyl-6-geranylgeranyl-1,4-benzoquinol => S-adenosyl-L-homocysteine + 2,3-dimethyl-6-geranylgeranyl-1,4-benzoquinol + H+ (EC 2.1.1.295)
   enzyme: 2-methyl-6-geranylgeranyl-1,4-benzoquinol methyltransferase, encoded by Brara.G01997
   follows step 1
5. 2,3-dimethyl-6-geranylgeranyl-1,4-benzoquinol => γ-tocotrienol (EC 5.5.1.24)
   enzyme: gamma-tocotrienol cyclase, encoded by Brara.K00688
6. S-adenosyl-L-methionine + γ-tocotrienol => S-adenosyl-L-homocysteine + α-tocotrienol + H+ (EC 2.1.1.95)
   enzyme: gamma-tocotrienol methyltransferase, encoded by Brara.B02572, Brara.B01603

Genes (4): Brara.K00688, Brara.B02572, Brara.B01603, Brara.G01997

Pathway name: vitamin E biosynthesis (tocotrienols)

Identifier: PWY-7436
Synonyms: tocotrienol biosynthesis
Pathway class: Quinol and Quinone Biosynthesis; Vitamin Biosynthesis
Linked pathways: geranylgeranyl diphosphate -> geranylgeranyl diphosphate biosynthesis; homogentisate -> L-phenylalanine biosynthesis III (cytosolic, plants) -> 4-hydroxyphenylpyruvate biosynthesis
Evidence in the reference record: experimental
References: PMID 8827691, 23733887, 12897790, 8464850, 21223386, 22763462, 18810749, 17110122, 526275

Summary (from the reference record of this pathway):
The term vitamin E (tocochromenols) is a collective term for the eight forms of tocotrienols and tocopherols, each existing as α, β, γ, and δ species. Structurally tocotrienols and tocopherols differ only in the degree of unsaturation of their side-chain. The tocotrienol chain comprises three trans-double bonds, whereas the tocopherol chain is fully saturated. In addition, the α, β, γ, and δ species of both compound groups vary in the methylation pattern of the chromanol ring [PMID 12897790]. The tocotrienols are mostly found in monocots and a few dicots [PMID 17110122] whereas tocopherols are wider spread in the plant kingdom and dominate in the dicots [PMID 8827691]. Tocotrienols are known as potent antioxidant and because of that have been appreciated for their nutritive value in human food and animal fodder [PMID 8464850]. Moreover, health-promoting assets of tocotrienols such as anticancer properties [PMID 22095072] made this compound group commercially interesting as nutraceuticals. The biosynthetic pathway of tocotrienols (this pathway) only differs in one step from the biosynthesis of tocopherols (see vitamin E biosynthesis (tocopherols)). The first committed step of the pathway catalyzed by the homogentisate geranylgeranyl transferase (HGGT) is characterized by the high acceptance of geranylgeranyl diphosphate over the similar phytyl diphosphate which leads the way into tocopherol biosynthesis [PMID 12897790, 21223386]. All other enzymes after this step, i.e. tocopherol cyclases [PMID 18810749, 23733887] and tocopherol methyltransferases [PMID 22763462] can work with either one of the precursors and produce either tocotrienols, tocopherols or a mixture of both. This could also be demonstrated by introducing barley HGGT to species which do not produce tocotrienols, e.g. Arabidopsis, corn and tobacco. As a result of the transformation the transgenic plants produced predominantly tocotrienols and enhanced the overall production of vitamin E in those species [PMID 12897790, 21223386, 18810749, 526275].
